A KEGG organism pathway
Organism: Mus musculus (house mouse) (Eukaryotes > Animals > Mammals > Rodents)

## Interactions and regulation
* Rela binds Relb.
* The complex of Rela + Relb induces expression of Il12a/Il12b and Il1b.
* 1,3-beta-D-Glucan activates Clec7a.
* Clec7a binds Syk and Lsp1.
* Lsp1 indirectly activates Hras group (Hras, Kras, Mras, Nras, Rras, Rras2) by phosphorylation.
* Hras group activates Raf1.
* Raf1 activates Rela by phosphorylation.
* Syk activates Plcg2.
* Syk binds Ptpn11.
* Syk indirectly activates Map3k14 by phosphorylation.
* Plcg2 activates D-myo-Inositol 1,4,5-trisphosphate and Diacylglycerol.
* D-myo-Inositol 1,4,5-trisphosphate activates Itpr1/Itpr2/Itpr3.
* Map3k14 activates Chuk by phosphorylation.
* Chuk activates Nfkb2 by phosphorylation.
* Calcium cation activates Calm1 group (Calm1, Calm2, Calm3, Calm5, Calml3, Calml4, Calm4).
* Calm1 group activates Ppp3ca group (Ppp3ca, Ppp3cb, Ppp3cc, Ppp3r1, Ppp3r2).
* Ppp3ca group activates Nfatc1 group (Nfatc1, Nfatc2, Nfatc3, Nfatc4) by dephosphorylation.
* The complex of Nlrp3 + Pycard activates Casp1.
* Relb binds Nfkb2.
* Nfatc1 group induces expression of Il2, Il10, Egr2/Egr3 and Ptgs2.
* D-Mannose activates Clec4b2/Clec4n/Clec4b1.
* Clec4b2/Clec4n/Clec4b1 binds Fcer1g.
* Fcer1g binds Syk.
* Syk activates Card9.
* Card9 binds Bcl10.
* Bcl10 binds Malt1.
* D-Mannose activates Cd209c group (Cd209c, Cd209d, Cd209e, Cd209a, Cd209f, Cd209b, Cd209g).
* Cd209c group binds Lsp1.
* Lsp1 binds Arhgef12.
* Lsp1 indirectly activates Src.
* Arhgef12 activates Hras group and Rhoa/4930544G11Rik.
* Rhoa/4930544G11Rik indirectly activates Pak1.
* Pak1 activates Raf1 by phosphorylation.
* Raf1 binds Ksr1 and Plk3.
* Rela binds Nfkb1.
* Src activates Raf1 by phosphorylation.
* Cblb inhibits Clec7a, Syk and Clec4b2/Clec4n/Clec4b1 by ubiquitination.
* Prkcd activates Mapk1/Mapk3.
* Prkcd activates Card9 by phosphorylation.
* Mapk1/Mapk3 indirectly activates Hydrogen peroxide/Hydroxyl radical.
* Hydrogen peroxide/Hydroxyl radical activates Nlrp3.
* Nlrp3 binds Pycard.
* The complex of Card9 + Bcl10 + Malt1 activates the complex of Ikbkg + Chuk/Ikbkb, Mapk11 group (Mapk11, Mapk13, Mapk14, Mapk12), Mapk10/Mapk8/Mapk9 and Mapk1/Mapk3.
* Mapk1/Mapk3 activates Jun by phosphorylation.
* Mapk10/Mapk8/Mapk9 activates Jun by phosphorylation.
* Mapk11 group activates Jun by phosphorylation.
* The complex of Ikbkg + Chuk/Ikbkb phosphorylates Nfkbia.
* Nfkbia dissociates from the complex of Nfkb1 + Rela.
* The complex of Card9 + Bcl10 + Malt1 activates Casp8, the complex of Ikbkg + Chuk/Ikbkb, Mapk11 group, Mapk10/Mapk8/Mapk9 and Mapk1/Mapk3.
* Casp8 binds Pycard.
* The complex of Ikbkg + Chuk/Ikbkb phosphorylates Nfkbia.
* Nfkbia dissociates from the complex of Nfkb1 + Rela.
* Ikbkg binds Chuk/Ikbkb.
* Jun induces expression of Il12a/Il12b.
* The complex of Nfkb1 + Rela induces expression of Il1b, Tnf, Il6, Il12a/Il12b, Il10 and Il23a.
* L-Fucose activates Cd209c group.
* Lsp1 binds Ikbke and Cyld.
* Ikbke activates Stat1 by phosphorylation.
* Ikbke inhibits Cyld by phosphorylation.
* Cyld inhibits Bcl3.
* Mapkapk2 activates Lsp1 by phosphorylation.
* The complex of Nfkb1 + Rela induces expression of Il6, Il10 and Il12a/Il12b.
* Irf9 binds Stat1.
* Stat1 binds Stat2.
* The complex of Nfkb1 + Rela induces expression of Il6, Il23a, Il1b and Tnf.
* The complex of Stat2 + Stat1 + Irf9 induces expression of Il17d.
* Mycobacterial trehalose dimycolate activates Clec4e.
* Clec4e binds Fcer1g.
* D-Mannose activates Clec4e.
* Mycobacterial trehalose dimycolate activates Clec4d.
* Clec4d binds Fcer1g.
* The complex of Card9 + Bcl10 + Malt1 activates the complex of Ikbkg + Chuk/Ikbkb.
* The complex of Card9 + Bcl10 + Malt1 indirectly activates Pik3ca group (Pik3ca, Pik3cd, Pik3r1, Pik3r2, Pik3r3, Pik3cb).
* Pik3ca group indirectly activates Akt1/Akt2/Akt3.
* Akt1/Akt2/Akt3 activates Mdm2 by phosphorylation.
* The complex of Ikbkg + Chuk/Ikbkb phosphorylates Nfkbia.
* Nfkbia dissociates from the complex of Nfkb1 + Rela.
* Mdm2 binds Irf1.
* Bcl3 binds Nfkb1.
* The complex of Bcl3 + Nfkb1 induces expression of Il10, Ccl17 and Ccl22.
* The complex of Bcl3 + Nfkb1 represses expression of Il6, Il12a/Il12b and Il23a.
* The complex of Mdm2 + Irf1 represses expression of Il12a/Il12b.
* Clec4e binds Clec4d.
* Rhodocytin activates Clec1b.
* Clec1b binds Syk.
* Fcer1g binds Clec4d.
* The complex of Card9 + Bcl10 + Malt1 activates the complex of Ikbkg + Chuk/Ikbkb.
* Nfkb1 binds Rela.
* The complex of Nfkb1 + Rela induces expression of Il6, Il23a, Il12a/Il12b and Il1b.
* Nfatc1 group induces expression of Il17d.

## Genes
* Raf1 (110157): RAF proto-oncogene serine/threonine-protein kinase isoform 1 [K04366; EC 2.7.11.1]
* Akt1 (11651): RAC-alpha serine/threonine-protein kinase isoform 1 [K04456; EC 2.7.11.1]
* Akt2 (11652): RAC-beta serine/threonine-protein kinase [K04456; EC 2.7.11.1]
* Rhoa (11848): transforming protein RhoA precursor [K04513]
* Bcl10 (12042): B-cell lymphoma/leukemia 10 [K07368]
* Bcl3 (12051): B-cell lymphoma 3 protein homolog [K09258]
* Calm1 (12313): calmodulin-1 isoform 2 [K02183]
* Calm2 (12314): calmodulin-2 isoform 1 [K02183]
* Calm3 (12315): calmodulin-3 [K02183]
* Casp1 (12362): caspase-1 [K01370; EC 3.4.22.36]
* Casp8 (12370): caspase-8 isoform 1 [K04398; EC 3.4.22.61]
* Chuk (12675): inhibitor of nuclear factor kappa-B kinase subunit alpha isoform 2 [K04467; EC 2.7.11.10]
* Plk3 (12795): serine/threonine-protein kinase PLK3 isoform 2 [K08862; EC 2.7.11.21]
* Egr2 (13654): E3 SUMO-protein ligase EGR2 isoform 1 [K12496]
* Egr3 (13655): early growth response protein 3 isoform 1 [K12497]
* Fcer1g (14127): high affinity immunoglobulin epsilon receptor subunit gamma precursor [K07983]
* Hras (15461): GTPase HRas isoform 1 [K02833]
* Ikbkb (16150): inhibitor of nuclear factor kappa-B kinase subunit beta isoform 1 [K07209; EC 2.7.11.10]
* Ikbkg (16151): NF-kappa-B essential modulator isoform 1 [K07210]
* Il10 (16153): interleukin-10 precursor [K05443]
* Il12a (16159): interleukin-12 subunit alpha isoform 2 precursor [K05406]
* Il12b (16160): interleukin-12 subunit beta precursor [K05425]
* Il1b (16176): interleukin-1 beta [K04519]
* Il2 (16183): interleukin-2 precursor [K05429]
* Il6 (16193): interleukin-6 isoform 1 precursor [K05405]
* Irf1 (16362): interferon regulatory factor 1 isoform a [K09444]
* Irf9 (16391): interferon regulatory factor 9 isoform 3 [K04693]
* Itpr1 (16438): inositol 1,4,5-trisphosphate receptor type 1 [K04958]
* Itpr2 (16439): inositol 1,4,5-trisphosphate receptor type 2 isoform 1 [K04959]
* Itpr3 (16440): inositol 1,4,5-trisphosphate receptor type 3 [K04960]
* Jun (16476): transcription factor Jun [K04448]
* Kras (16653): GTPase KRas isoform 2 [K07827]
* Ksr1 (16706): kinase suppressor of Ras 1 isoform 1 [K14958]
* Lsp1 (16985): lymphocyte-specific protein 1 isoform 1 [K14957]
* Cd209c (170776): CD209 antigen-like protein C [K06563]
* Cd209d (170779): CD209 antigen-like protein D [K06563]
* Cd209e (170780): CD209 antigen-like protein E [K06563]
* Cd209a (170786): CD209 antigen-like protein A [K06563]
* Mapkapk2 (17164): MAP kinase-activated protein kinase 2 [K04443; EC 2.7.11.1]
* Mdm2 (17246): E3 ubiquitin-protein ligase Mdm2 isoform 1 [K06643; EC 2.3.2.27]
* Clec4d (17474): C-type lectin domain family 4 member D isoform 1 [K10058]
* Mras (17532): ras-related protein M-Ras [K07831]
* Nfatc1 (18018): nuclear factor of activated T-cells, cytoplasmic 1 isoform 3 [K04446]
* Nfatc2 (18019): nuclear factor of activated T-cells, cytoplasmic 2 isoform a [K17332]
* Nfatc3 (18021): nuclear factor of activated T-cells, cytoplasmic 3 isoform 2 [K17333]
* Nfkb1 (18033): nuclear factor NF-kappa-B p105 subunit isoform 1 [K02580]
* Nfkb2 (18034): nuclear factor NF-kappa-B p100 subunit isoform a [K04469]
* Nfkbia (18035): NF-kappa-B inhibitor alpha [K04734]
* Nras (18176): GTPase NRas [K07828]
* Pak1 (18479): serine/threonine-protein kinase PAK 1 isoform 2 [K04409; EC 2.7.11.1]
* Pik3ca (18706): phosphatidylinositol 4,5-bisphosphate 3-kinase catalytic subunit alpha isoform [K00922; EC 2.7.1.153]
* Pik3cd (18707): phosphatidylinositol 4,5-bisphosphate 3-kinase catalytic subunit delta isoform isoform a [K00922; EC 2.7.1.153]
* Pik3r1 (18708): phosphatidylinositol 3-kinase regulatory subunit alpha isoform 2 [K02649]
* Pik3r2 (18709): phosphatidylinositol 3-kinase regulatory subunit beta isoform 1 [K02649]
* Pik3r3 (18710): phosphatidylinositol 3-kinase regulatory subunit gamma isoform 1 [K02649]
* Prkcd (18753): protein kinase C delta type isoform 2 [K06068; EC 2.7.11.13]
* Ppp3ca (19055): protein phosphatase 3 catalytic subunit alpha isoform 1 [K04348; EC 3.1.3.16]
* Ppp3cb (19056): serine/threonine-protein phosphatase 2B catalytic subunit beta isoform isoform 1 [K04348; EC 3.1.3.16]
* Ppp3cc (19057): serine/threonine-protein phosphatase 2B catalytic subunit gamma isoform isoform 2 [K04348; EC 3.1.3.16]
* Ppp3r1 (19058): calcineurin subunit B type 1 [K06268]
* Ppp3r2 (19059): calcineurin subunit B type 2 [K06268]
* Mapk11 (19094): mitogen-activated protein kinase 11 [K04441; EC 2.7.11.24]
* Ptgs2 (19225): prostaglandin G/H synthase 2 precursor [K11987; EC 1.14.99.1]
* Ptpn11 (19247): tyrosine-protein phosphatase non-receptor type 11 isoform b [K07293; EC 3.1.3.48]
* Rela (19697): transcription factor p65 isoform 1 [K04735]
* Relb (19698): transcription factor RelB isoform 1 [K09253]
* Rras (20130): ras-related protein R-Ras isoform 1 [K07829]
* Ccl17 (20295): C-C motif chemokine 17 precursor [K21083]
* Ccl22 (20299): C-C motif chemokine 22 precursor [K21095]
* Src (20779): proto-oncogene tyrosine-protein kinase Src isoform 2 [K05704; EC 2.7.10.2]
* Stat1 (20846): signal transducer and activator of transcription 1 isoform 1 [K11220]
* Stat2 (20847): signal transducer and activator of transcription 2 [K11221]
* Cblb (208650): E3 ubiquitin-protein ligase CBL-B [K22517; EC 2.3.2.27]
* Syk (20963): tyrosine-protein kinase SYK [K05855; EC 2.7.10.2]
* Nlrp3 (216799): NACHT, LRR and PYD domains-containing protein 3 [K12800]
* Tnf (21926): tumor necrosis factor isoform 1 [K03156]
* Plcg2 (234779): 1-phosphatidylinositol 4,5-bisphosphate phosphodiesterase gamma-2 [K05859; EC 3.1.4.11]
* Akt3 (23797): RAC-gamma serine/threonine-protein kinase [K04456; EC 2.7.11.1]
* Il17d (239114): interleukin-17D precursor [K05492]
* Malt1 (240354): mucosa-associated lymphoid tissue lymphoma translocation protein 1 homolog isoform 2 [K07369; EC 3.4.22.-]
* Mapk1 (26413): mitogen-activated protein kinase 1 [K04371; EC 2.7.11.24]
* Mapk10 (26414): mitogen-activated protein kinase 10 isoform 1 [K04440; EC 2.7.11.24]
* Mapk13 (26415): mitogen-activated protein kinase 13 [K04441; EC 2.7.11.24]
* Mapk14 (26416): mitogen-activated protein kinase 14 isoform 1 [K04441; EC 2.7.11.24]
* Mapk3 (26417): mitogen-activated protein kinase 3 [K04371; EC 2.7.11.24]
* Mapk8 (26419): mitogen-activated protein kinase 8 isoform 1 [K04440; EC 2.7.11.24]
* Mapk9 (26420): mitogen-activated protein kinase 9 isoform beta2 [K04440; EC 2.7.11.24]
* Mapk12 (29857): mitogen-activated protein kinase 12 isoform 1 [K04441; EC 2.7.11.24]
* Card9 (332579): caspase recruitment domain-containing protein 9 [K12794]
* Clec4b2 (381809): C-type lectin domain family 4, member b2 [K17514]
* Calm5 (494124): calmodulin 5 [K02183]
* Map3k14 (53859): mitogen-activated protein kinase kinase kinase 14 [K04466; EC 2.7.11.25]
* Ikbke (56489): inhibitor of nuclear factor kappa-B kinase subunit epsilon [K07211; EC 2.7.11.10]
* Clec4e (56619): C-type lectin domain family 4 member E [K10059]
* Clec4n (56620): C-type lectin domain family 6 member A isoform 1 [K17514]
* Clec7a (56644): C-type lectin domain family 7 member A isoform 2 [K10074]
* Clec1b (56760): C-type lectin domain family 1 member B isoform 1 [K10070]
* Pycard (66824): apoptosis-associated speck-like protein containing a CARD [K12799]
* Rras2 (66922): ras-related protein R-Ras2 [K07830]
* 4930544G11Rik (67653): ras homolog gene family, member A-like [K04513]
* Cd209f (69142): CD209f antigen [K06563]
* Cd209b (69165): CD209 antigen-like protein B isoform a [K06563]
* Arhgef12 (69632): rho guanine nucleotide exchange factor 12 isoform 2 [K07532]
* Clec4b1 (69810): C-type lectin domain family 4, member b1 isoform 1 [K17514]
* Cd209g (70192): CD209g antigen [K06563]
* Calml3 (70405): calmodulin-like protein 3 [K02183]
* Nfatc4 (73181): nuclear factor of activated T-cells, cytoplasmic 4 isoform 1 [K17334]
* Cyld (74256): ubiquitin carboxyl-terminal hydrolase CYLD isoform b [K08601; EC 3.4.19.12]
* Pik3cb (74769): phosphatidylinositol 4,5-bisphosphate 3-kinase catalytic subunit beta isoform [K00922; EC 2.7.1.153]
* Calml4 (75600): calmodulin-like protein 4 isoform a [K02183]
* Calm4 (80796): calmodulin-4 [K02183]
* Il23a (83430): interleukin-23 subunit alpha precursor [K05426]

This pathway is C-type lectin receptor signaling pathway - Mus musculus (house mouse).
KEGG pathway mmu04625
Class: Organismal Systems > Immune system

C-type lectin receptors (CLRs) are a large superfamily of proteins characterized by the presence of one or more C-type lectin-like domains (CTLDs). CLRs function as pattern-recognition receptors (PRRs) for pathogen-derived ligands in dendric cells, macrophages, neutrophils, etc., such as Dectin-1 and Dectin-2 for recognition of fungi-derived B-glucan and high mannose-type carbohydrates. Upon ligand binding, CLRs stimulate intracellular signaling cascades that induce the production of inflammatory cytokines and chemokines, consequently triggering innate and adaptive immunity to pathogens.
